Fatty acid beta-oxidation in Teichococcus coralli

Class: Lipid metabolism. Proteins placed by automatic annotation (unreviewed entries).

Member: 3-hydroxyacyl-CoA dehydrogenase (EC 1.1.1.35). Genes: E0493_12355 (A0A845BDD7)
  a (3S)-3-hydroxyacyl-CoA + NAD(+) = a 3-oxoacyl-CoA + NADH + H(+) [RHEA:22432]
